Exopolysaccharide biosynthesis - Streptomyces viridifaciens
KEGG pathway svr00543
Organism: Streptomyces viridifaciens (Prokaryotes > Bacteria > Actinomycetota > Streptomyces)
The steps and any description are KEGG's general ones. This genome's genes are matched to them by orthology.
Class: Metabolism > Glycan biosynthesis and metabolism

Extracellular polysaccharides or exopolysaccharides (EPS) are diverse macromolecules synthesized by microorganisms and secreted into the surrounding environment. Major parts of biofilms for bacterial communities are formed by exopolysaccharides, such as colonic acid, alginate, Psl polysaccharide, poly-N-acetyl-glucosamine and vibrio polysaccharide. Other examples of EPSs include amylovoran and stewartan in plant-pathogenic bacteria, as well as industrially used xanthan.

Genes
CP971_11940: undecaprenyl/decaprenyl-phosphate alpha-N-acetylglucosaminyl 1-phosphate transferase [K02851; EC 2.7.8.33, 2.7.8.35]
CP971_24050: glycosyltransferase family 2 protein [K11936; EC 2.4.1.-]
CP971_20660: hypothetical protein [K00640; EC 2.3.1.30]
